Glycine cleavage in Leisingera methylohalidivorans DSM 14336 MB2

Genome GCF_000511355.1 (Alphaproteobacteria); 3 of 5 orthologous groups present.

- GcvT, Glycine cleavage system protein T (aminomethyltransferase) (COG0404; EC 2.1.2.10): METH_RS03605 (WP_024089058.1, 819 aa), METH_RS03800 (WP_024089088.1, 835 aa), METH_RS07505 (WP_024089840.1, 1010 aa), METH_RS09845 (WP_024090314.1, 805 aa), METH_RS09920 (WP_024090329.1, 364 aa), METH_RS12540 (WP_024090846.1, 981 aa), METH_RS14000 (WP_024091131.1, 365 aa), METH_RS14810 (WP_197538802.1, 824 aa), METH_RS17100 (WP_024091737.1, 815 aa), METH_RS17555 (WP_024091816.1, 789 aa), METH_RS17610 (WP_024091824.1, 381 aa), METH_RS17685 (WP_024091839.1, 1008 aa), METH_RS17945 (WP_024091891.1, 802 aa), METH_RS18235 (WP_024091952.1, 816 aa), METH_RS18250 (WP_024091955.1, 815 aa), METH_RS20950 (WP_024092787.1, 805 aa), METH_RS21235 (WP_024092349.1, 811 aa), METH_RS21680 (WP_169731266.1, 91 aa), METH_RS21685 (WP_024092443.1, 146 aa)
- GcvH, Glycine cleavage system protein H (lipoate-binding) (COG0509): METH_RS13450 (WP_024091027.1, 119 aa), METH_RS14005 (WP_024091132.1, 121 aa)
- Lpd, Dihydrolipoyl dehydrogenase (COG1249; EC 1.8.1.4): METH_RS01380 (WP_024088605.1, 472 aa), METH_RS03130 (WP_024088962.1, 463 aa), METH_RS05340 (WP_024089401.1, 451 aa), METH_RS08770 (WP_024090086.1, 464 aa), METH_RS13980 (WP_024091127.1, 460 aa), METH_RS17820 (WP_024091866.1, 500 aa), METH_RS20250 (WP_024092631.1, 451 aa), METH_RS20820 (WP_024092760.1, 689 aa), METH_RS22405 (WP_024092604.1, 474 aa)
Not found in this genome: GcvP1 (COG0403), GcvP2 (COG1003)
